FMN biosynthesis in Maledivibacter halophilus

Class: Cofactor biosynthesis. Proteins placed by automatic annotation (unreviewed entries).

Sub-pathway: FMN from riboflavin (ATP route)
Step 1 of 1: riboflavin kinase (EC 2.7.1.26); FAD synthase (EC 2.7.7.2). Genes: SAMN02194393_02809 (A0A1T5LFA1)
  riboflavin + ATP = FMN + ADP + H(+) [RHEA:14357]
  FMN + ATP + H(+) = FAD + diphosphate [RHEA:17237]
